Organism: Sneathia vaginalis SN35, genome GCF_000973085.1 (Fusobacteriota); 11 of 11 orthologous groups of one pathway present.

- MurA, UDP-N-acetylglucosamine enolpyruvyl transferase (COG0766; EC 2.5.1.7): VC03_RS05105 (WP_046328961.1, 422 aa)
- MurB, UDP-N-acetylmuramate dehydrogenase (COG0812; 1.3.1.98): VC03_RS00710 (WP_046328218.1, 279 aa)
- MurC, UDP-N-acetylmuramate-alanine ligase (COG0773; EC 6.3.2.8): VC03_RS00705 (WP_046328217.1, 451 aa)
- MurD, UDP-N-acetylmuramoylalanine-D-glutamate ligase (COG0771; EC 6.3.2.9): VC03_RS00690 (WP_046328215.1, 416 aa)
- MurE, UDP-N-acetylmuramyl tripeptide synthase (COG0769; EC 6.3.2.13): VC03_RS02015 (WP_046328443.1, 473 aa)
- MurF, UDP-N-acetylmuramyl pentapeptide synthase (COG0770; EC 6.3.2.10): VC03_RS00680 (WP_046328213.1, 405 aa)
- Rfe, UDP-N-acetylmuramyl pentapeptide phosphotransferase/UDP-N-acetylglucosamine-1-phosphate transferase (COG0472; EC 2.7.8.13): VC03_RS00685 (WP_046328214.1, 362 aa)
- MurG, UDP-N-acetylglucosamine:LPS N-acetylglucosamine transferase (COG0707; EC 2.4.1.227): VC03_RS00700 (WP_046328216.1, 351 aa), VC03_RS04930 (WP_046328931.1, 360 aa)
- MurI, Glutamate racemase (COG0796; EC 5.1.1.3): VC03_RS03510 (WP_052727682.1, 241 aa)
- DdlA, D-alanine-D-alanine ligase (COG1181; EC 6.3.2.4): VC03_RS06205 (WP_046329161.1, 297 aa)
- Alr, Alanine racemase (COG0787; EC 5.1.1.1): VC03_RS00915 (WP_046328254.1, 288 aa), VC03_RS04445 (WP_046328847.1, 340 aa)

Pathway or system: Mureine biosynthesis.
